# Zosma34g00290 targets

Organism: Zostera marina
Source: PlantRegMap
Method: promoter scan with the factor's binding motif, no further support

Genes with the motif in their promoter (669):
Zosma722g00030, Zosma49g00930, Zosma35g00540, Zosma58g00570, Zosma122g00360, Zosma196g00220, Zosma6g01040, Zosma125g00030, Zosma27g00070, Zosma388g00110, Zosma44g01130, Zosma34g00080, Zosma93g00190, Zosma98g00110, Zosma3g00260, Zosma186g00320, Zosma13g00110, Zosma50g00090, Zosma52g00010, Zosma185g00250, Zosma304g00060, Zosma40g00150, Zosma88g00570, Zosma164g00100, Zosma52g01160,
Zosma222g00220, Zosma146g00740, Zosma179g00090, Zosma9g00290, Zosma41g01150, Zosma42g00280, Zosma3g00960, Zosma133g00240, Zosma117g00750, Zosma16g01640, Zosma235g00260, Zosma37g01130, Zosma1g00520, Zosma87g00830, Zosma6g00220, Zosma7g00730, Zosma85g00910, Zosma26g01040, Zosma222g00230, Zosma117g00240, Zosma212g00020, Zosma169g00440, Zosma23g00160, Zosma34g00350, Zosma1g03130,
Zosma2g02980, Zosma6g02300, Zosma25g00370, Zosma3802g00010, Zosma159g00080, Zosma56g01280, Zosma467g00090, Zosma1133g00040, Zosma7g01490, Zosma137g00540, Zosma2g01200, Zosma26g00970, Zosma121g00010, Zosma85g00190, Zosma218g00160, Zosma69g00690, Zosma53g00060, Zosma7g01900, Zosma175g00080, Zosma108g00390, Zosma119g00230, Zosma23g00010, Zosma88g00590, Zosma120g00420, Zosma166g00300,
Zosma41g00760, Zosma367g00060, Zosma9g01420, Zosma20g01260, Zosma43g00170, Zosma373g00110, Zosma39g00660, Zosma288g00310, Zosma71g00250, Zosma68g00240, Zosma54g00080, Zosma5g01920, Zosma158g00140, Zosma338g00160, Zosma116g00570, Zosma92g00140, Zosma123g00360, Zosma184g00040, Zosma116g00790, Zosma96g00480, Zosma135g00150, Zosma119g00170, Zosma2g01830, Zosma487g00050, Zosma154g00130,
Zosma213g00130, Zosma121g00060, Zosma11g00730, Zosma389g00020, Zosma44g00740, Zosma2g00040, Zosma133g00640, Zosma24g00690, Zosma9g00040, Zosma56g00260, Zosma25g00490, Zosma375g00110, Zosma209g00070, Zosma159g00030, Zosma64g00020, Zosma378g00060, Zosma11g00160, Zosma77g00320, Zosma538g00070, Zosma41g00370, Zosma97g00280, Zosma19g00350, Zosma4g02100, Zosma105g00590, Zosma31g00150,
Zosma1g00510, Zosma86g00470, Zosma1g02480, Zosma30g00240, Zosma342g00030, Zosma96g00160, Zosma9g01300, Zosma87g00200, Zosma67g00160, Zosma103g00560, Zosma41g00580, Zosma607g00010, Zosma401g00010, Zosma242g00010, Zosma37g00360, Zosma342g00120, Zosma47g00390, Zosma106g00660, Zosma49g00900, Zosma215g00070, Zosma14g00660, Zosma40g00320, Zosma112g00040, Zosma208g00280, Zosma203g00320,
Zosma50g00290, Zosma16g00360, Zosma287g00220, Zosma139g00330, Zosma89g00110, Zosma79g00450, Zosma197g00080, Zosma22g01520, Zosma18g00760, Zosma75g00440, Zosma8g01240, Zosma226g00260, Zosma477g00070, Zosma216g00180, Zosma253g00120, Zosma157g00100, Zosma179g00120, Zosma31g00840, Zosma14g00570, Zosma38g00770, Zosma114g00270, Zosma377g00050, Zosma52g01280, Zosma51g00110, Zosma58g00020,
Zosma26g01220, Zosma25g00750, Zosma35g00870, Zosma79g00260, Zosma43g00460, Zosma57g00390, Zosma156g00230, Zosma4g01530, Zosma5g01140, Zosma530g00050, Zosma34g00650, Zosma50g00700, Zosma20g01280, Zosma5g01060, Zosma98g00070, Zosma21g00850, Zosma140g00290, Zosma44g01600, Zosma179g00130, Zosma33g00860, Zosma243g00170, Zosma165g00020, Zosma58g00510, Zosma9g00280, Zosma262g00150,
Zosma125g00650, Zosma34g00290, Zosma81g00520, Zosma1g03050, Zosma52g00980, Zosma92g00170, Zosma116g00750, Zosma350g00060, Zosma226g00070, Zosma409g00130, Zosma289g00070, Zosma42g00840, Zosma116g00390, Zosma182g00550, Zosma16g00370, Zosma120g00440, Zosma39g00590, Zosma184g00090, Zosma1g03910, Zosma40g00120, Zosma1g02150, Zosma16g00570, Zosma12g00740, Zosma118g00580, Zosma181g00440,
Zosma214g00080, Zosma450g00060, Zosma554g00020, Zosma5g00710, Zosma10g00600, Zosma26g00550, Zosma289g00080, Zosma228g00200, Zosma165g00450, Zosma31g00140, Zosma31g00130, Zosma2g02580, Zosma129g00300, Zosma52g01260, Zosma281g00220, Zosma3791g00010, Zosma56g00210, Zosma165g00440, Zosma9g01360, Zosma87g01070, Zosma82g00180, Zosma5g01030, Zosma60g00570, Zosma193g00480, Zosma173g00250,
Zosma194g00280, Zosma76g00310, Zosma166g00350, Zosma85g01250, Zosma8g00380, Zosma373g00080, Zosma78g00310, Zosma75g00780, Zosma14g00040, Zosma121g00350, Zosma23g01110, Zosma96g00490, Zosma52g01390, Zosma313g00140, Zosma282g00120, Zosma43g00640, Zosma34g00660, Zosma37g00420, Zosma462g00010, Zosma11g01250, Zosma192g00220, Zosma89g01200, Zosma60g00180, Zosma41g00360, Zosma81g00010,
Zosma13g00500, Zosma71g00460, Zosma401g00150, Zosma3g00220, Zosma262g00100, Zosma46g00360, Zosma186g00260, Zosma303g00100, Zosma112g00390, Zosma8g00600, Zosma189g00490, Zosma253g00150, Zosma8g01600, Zosma31g00290, Zosma76g00750, Zosma8g00490, Zosma117g00730, Zosma376g00190, Zosma25g01390, Zosma381g00210, Zosma133g00350, Zosma122g00440, Zosma37g00730, Zosma77g00310, Zosma259g00230,
Zosma74g00300, Zosma31g00460, Zosma237g00250, Zosma287g00120, Zosma209g00250, Zosma339g00140, Zosma1g00340, Zosma125g00100, Zosma203g00210, Zosma52g00440, Zosma143g00150, Zosma74g00350, Zosma49g00320, Zosma8g01900, Zosma49g00960, Zosma72g00550, Zosma74g01060, Zosma8g00320, Zosma5g01000, Zosma11g00330, Zosma3g00600, Zosma182g00280, Zosma83g00590, Zosma3g01950, Zosma129g00280,
Zosma109g00170, Zosma13g00970, Zosma43g00850, Zosma22g00240, Zosma81g00290, Zosma47g00690, Zosma81g00250, Zosma170g00500, Zosma10g00240, Zosma84g00470, Zosma92g00900, Zosma310g00050, Zosma246g00040, Zosma202g00360, Zosma132g00390, Zosma208g00030, Zosma208g00370, Zosma189g00290, Zosma137g00520, Zosma45g00350, Zosma12g00170, Zosma108g00320, Zosma176g00100, Zosma141g00040, Zosma10g00530,
Zosma25g00360, Zosma22g00250, Zosma69g00770, Zosma87g01060, Zosma230g00200, Zosma182g00490, Zosma208g00500, Zosma84g00460, Zosma249g00210, Zosma62g00130, Zosma30g00900, Zosma25g00250, Zosma217g00220, Zosma11g01240, Zosma121g00770, Zosma64g00480, Zosma44g00380, Zosma220g00190, Zosma3g01130, Zosma119g00270, Zosma52g00920, Zosma70g00260, Zosma128g00120, Zosma86g00180, Zosma62g00320,
Zosma73g00150, Zosma82g00330, Zosma169g00530, Zosma1g02840, Zosma81g01240, Zosma6g02210, Zosma44g01120, Zosma15g00120, Zosma408g00030, Zosma288g00270, Zosma58g00140, Zosma76g00190, Zosma39g00440, Zosma1g00750, Zosma162g00330, Zosma373g00070, Zosma7g01450, Zosma6g01890, Zosma44g00320, Zosma5g01320, Zosma178g00160, Zosma88g00650, Zosma61g00190, Zosma1g03510, Zosma221g00080,
Zosma75g00790, Zosma74g00610, Zosma338g00210, Zosma373g00060, Zosma87g00430, Zosma41g01160, Zosma48g00430, Zosma215g00210, Zosma137g00460, Zosma1g01690, Zosma68g00080, Zosma41g00500, Zosma203g00180, Zosma305g00100, Zosma189g00480, Zosma67g00320, Zosma133g00230, Zosma267g00160, Zosma39g00250, Zosma202g00420, Zosma81g00240, Zosma160g00210, Zosma92g00460, Zosma7g00740, Zosma1g03370,
Zosma1g01680, Zosma215g00030, Zosma1550g00010, Zosma159g00260, Zosma44g00990, Zosma185g00280, Zosma6g00080, Zosma103g00550, Zosma68g00250, Zosma48g00450, Zosma170g00070, Zosma388g00150, Zosma284g00040, Zosma5g02880, Zosma198g00270, Zosma2g02970, Zosma90g00170, Zosma44g01480, Zosma51g00120, Zosma40g00040, Zosma93g00430, Zosma121g00820, Zosma6g00240, Zosma381g00170, Zosma490g00070,
Zosma140g00280, Zosma156g00370, Zosma552g00050, Zosma180g00010, Zosma721g00040, Zosma118g00400, Zosma11g00440, Zosma9g00120, Zosma162g00620, Zosma4g00260, Zosma153g00080, Zosma157g00030, Zosma213g00040, Zosma24g01120, Zosma189g00320, Zosma263g00020, Zosma234g00080, Zosma66g00750, Zosma69g00570, Zosma12g00430, Zosma189g00380, Zosma246g00380, Zosma52g00940, Zosma155g00520, Zosma388g00070,
Zosma193g00490, Zosma162g00250, Zosma2g00790, Zosma125g00460, Zosma51g00200, Zosma2g00750, Zosma12g00830, Zosma650g00010, Zosma342g00110, Zosma110g00150, Zosma87g01000, Zosma170g00240, Zosma18g00020, Zosma105g00700, Zosma38g00560, Zosma303g00030, Zosma495g00010, Zosma49g00940, Zosma248g00280, Zosma33g00990, Zosma80g00470, Zosma43g00810, Zosma56g00550, Zosma356g00020, Zosma149g00340,
Zosma90g00180, Zosma149g00350, Zosma20g00110, Zosma68g00090, Zosma3g00620, Zosma85g00520, Zosma26g00830, Zosma78g00370, Zosma38g00830, Zosma33g00090, Zosma340g00060, Zosma5g01800, Zosma93g00030, Zosma221g00070, Zosma251g00370, Zosma381g00090, Zosma45g00540, Zosma22g01490, Zosma5g02360, Zosma25g01590, Zosma409g00110, Zosma17g01180, Zosma330g00030, Zosma176g00170, Zosma288g00260,
Zosma208g00070, Zosma137g00510, Zosma161g00030, Zosma9g00650, Zosma93g00890, Zosma31g01180, Zosma50g00040, Zosma253g00070, Zosma183g00300, Zosma117g00440, Zosma78g00580, Zosma42g01160, Zosma288g00350, Zosma1g02160, Zosma234g00090, Zosma127g00310, Zosma82g00540, Zosma64g00610, Zosma32g00670, Zosma1g01100, Zosma5g00310, Zosma205g00090, Zosma243g00150, Zosma107g00710, Zosma213g00140,
Zosma69g00880, Zosma230g00160, Zosma86g00130, Zosma49g00830, Zosma313g00250, Zosma26g01230, Zosma48g00830, Zosma133g00300, Zosma77g00440, Zosma106g00650, Zosma36g00230, Zosma42g00880, Zosma258g00180, Zosma123g00190, Zosma111g00470, Zosma74g00960, Zosma324g00230, Zosma202g00050, Zosma29g00800, Zosma133g00100, Zosma114g00500, Zosma89g00850, Zosma88g00200, Zosma30g01280, Zosma753g00010,
Zosma214g00420, Zosma290g00060, Zosma262g00160, Zosma320g00040, Zosma434g00060, Zosma1720g00020, Zosma181g00310, Zosma28g00710, Zosma65g00650, Zosma89g00460, Zosma158g00200, Zosma78g00130, Zosma33g00340, Zosma5g00470, Zosma99g00750, Zosma44g00910, Zosma89g00620, Zosma79g00320, Zosma171g00340, Zosma2g01700, Zosma89g00050, Zosma4g00410, Zosma28g00930, Zosma408g00110, Zosma166g00390,
Zosma107g00140, Zosma215g00020, Zosma41g00680, Zosma93g01000, Zosma23g01120, Zosma7712g00010, Zosma156g00220, Zosma186g00190, Zosma27g01460, Zosma84g00480, Zosma142g00180, Zosma37g00610, Zosma486g00150, Zosma92g00470, Zosma169g00480, Zosma111g00320, Zosma172g00140, Zosma17g00990, Zosma296g00010, Zosma35g00140, Zosma24g00030, Zosma9380g00010, Zosma24g01110, Zosma128g00240, Zosma41g01120,
Zosma65g00250, Zosma351g00120, Zosma31g00580, Zosma5g00960, Zosma27g00750, Zosma373g00020, Zosma223g00480, Zosma426g00010, Zosma419g00050, Zosma137g00050, Zosma75g00770, Zosma30g00330, Zosma185g00410, Zosma115g00140, Zosma288g00200, Zosma139g00240, Zosma9g01250, Zosma101g00280, Zosma54g00130, Zosma261g00250, Zosma223g00030, Zosma252g00080, Zosma81g00620, Zosma87g00560, Zosma235g00250,
Zosma124g00050, Zosma187g00180, Zosma15g00240, Zosma52g01040, Zosma36g00360, Zosma116g00830, Zosma35g00860, Zosma107g00470, Zosma91g00180, Zosma415g00190, Zosma16g00350, Zosma99g00670, Zosma9g00470, Zosma305g00050, Zosma214g00370, Zosma56g01410, Zosma356g00150, Zosma78g00660, Zosma44g01470
